Cellular respiration > oxidative phosphorylation > alternative NAD(P)H dehydrogenase activities
Manihot esculenta, MapMan bin assignment (MapMan store resource 540)

Identifier: 2.4.2
Parent bin: Cellular respiration > oxidative phosphorylation
Child terms with annotated genes: Cellular respiration > oxidative phosphorylation > alternative NAD(P)H dehydrogenase activities > type-II NAD(P)H dehydrogenase activities (7); Cellular respiration > oxidative phosphorylation > alternative NAD(P)H dehydrogenase activities > alternative oxidase (AOx) (1); Cellular respiration > oxidative phosphorylation > alternative NAD(P)H dehydrogenase activities > mitochondrial uncoupling protein (PUMP) (3)

Cellular respiration > oxidative phosphorylation > alternative NAD(P)H dehydrogenase activities > type-II NAD(P)H dehydrogenase activities (7):
- LOC110609526 (internal alternative NAD(P)H-ubiquinone oxidoreductase A1, mitochondrial)
- LOC110604560 (external alternative NAD(P)H-ubiquinone oxidoreductase B2, mitochondrial)
- LOC110603684 (internal alternative NAD(P)H-ubiquinone oxidoreductase A1, mitochondrial)
- LOC110603173 (internal alternative NAD(P)H-ubiquinone oxidoreductase A1, mitochondrial)
- LOC110630467 (external alternative NAD(P)H-ubiquinone oxidoreductase B2, mitochondrial)
- LOC110630234 (external alternative NAD(P)H-ubiquinone oxidoreductase B1, mitochondrial)
- LOC110624194 (alternative NAD(P)H-ubiquinone oxidoreductase C1, chloroplastic/mitochondrial)

Cellular respiration > oxidative phosphorylation > alternative NAD(P)H dehydrogenase activities > alternative oxidase (AOx) (1):
LOC110617452

Cellular respiration > oxidative phosphorylation > alternative NAD(P)H dehydrogenase activities > mitochondrial uncoupling protein (PUMP) (3):
LOC110621980, LOC110606536, LOC110620307
